Biotin metabolism - Buttiauxella ferragutiae
KEGG pathway bft00780
Organism: Buttiauxella ferragutiae (Prokaryotes > Bacteria > Enterobacteria > Buttiauxella)
Genes are placed on KEGG's reference pathway by orthology. The organism may not use every step.
Class: Metabolism > Metabolism of cofactors and vitamins

Biotin (vitamin H or vitamin B7) is the essential cofactor of biotin-dependent carboxylases, such as pyruvate carboxylase and acetyl-CoA carboxylase. Mammals cannot synthesize biotin, while in bacteria, fungi, and plants it is synthesized from pimelate thioester through different pathways. In E. coli and many organisms, pimelate thioester is derived from malonyl-ACP. The pathway starts with the methylation to malonyl-ACP methyl ester, followed by the fatty acid chain elongation cycle to form pimeloyl-ACP methyl ester, which is then demethylated to form pimeloyl-ACP. Pimeloyl-ACP is converted to biotin through the final four steps in the biotin bicyclic ring assembly, which are conserved among biotin-producing organisms. In B. subtilis, biotin is derived from pimeloyl-ACP formed by oxidative cleavage of long-chain acyl-ACPs. Some bacteria synthesize biotin from pimeloyl-CoA derived from pimelate. Biotin is covalently attached to biotin-dependent carboxylase by biotin protein ligase, also known as holocarboxylase synthase in mammals, to form an active holocarboxylase. After degradation of the biotinylated carboxylase into biocytin, it is further degraded by biotinidase to release free biotin, which is recycled in holocarboxylase synthesis. Biotin is catabolized by beta-oxidation of the valeric acid side chain or oxidation of sulfur in the heterocyclic ring.

## Pimeloyl-ACP biosynthesis, BioC-BioH pathway, malonyl-ACP => pimeloyl-ACP (module M00572, complete in this genome)
1. Malonyl-[acyl-carrier protein] => Malonyl-[acp] methyl ester. S-Adenosyl-L-methionine + Malonyl-[acyl-carrier protein] <=> S-Adenosyl-L-homocysteine + Malonyl-[acp] methyl ester (R09543, EC 2.1.1.197). Catalysed by malonyl-CoA O-methyltransferase: bioC (MNO13_17385).
2. Malonyl-[acp] methyl ester => 3-Ketoglutaryl-[acp] methyl ester. Malonyl-[acp] methyl ester + Malonyl-[acyl-carrier protein] <=> 3-Ketoglutaryl-[acp] methyl ester + CO2 + Acyl-carrier protein (R10115, EC 2.3.1.179, 2.3.1.41). Catalysed by 3-oxoacyl-[acyl-carrier-protein] synthase I: fabB (MNO13_06700), MNO13_15900; 3-oxoacyl-[acyl-carrier-protein] synthase II: fabF (MNO13_15540), MNO13_15885.
3. 3-Ketoglutaryl-[acp] methyl ester => 3-Hydroxyglutaryl-[acp] methyl ester. 3-Ketoglutaryl-[acp] methyl ester + NADPH + H+ <=> 3-Hydroxyglutaryl-[acp] methyl ester + NADP+ (R10116, EC 1.1.1.100). Catalysed by 3-oxoacyl-[acyl-carrier protein] reductase: MNO13_06510, fabG (MNO13_15550), MNO13_15890.
4. 3-Hydroxyglutaryl-[acp] methyl ester => Enoylglutaryl-[acp] methyl ester. 3-Hydroxyglutaryl-[acp] methyl ester <=> Enoylglutaryl-[acp] methyl ester + H2O (R10117, EC 4.2.1.59). Catalysed by 3-hydroxyacyl-[acyl-carrier-protein] dehydratase: fabZ (MNO13_19740).
5. Enoylglutaryl-[acp] methyl ester => Glutaryl-[acp] methyl ester. Enoylglutaryl-[acp] methyl ester + NADPH + H+ <=> Glutaryl-[acp] methyl ester + NADP+ (R10118, EC 1.3.1.10). Catalysed by enoyl-[acyl-carrier protein] reductase I: fabI (MNO13_11870).
6. Glutaryl-[acp] methyl ester => 3-Ketopimeloyl-[acp] methyl ester. Glutaryl-[acp] methyl ester + Malonyl-[acyl-carrier protein] <=> 3-Ketopimeloyl-[acp] methyl ester + CO2 + Acyl-carrier protein (R10119, EC 2.3.1.179, 2.3.1.41). Catalysed by 3-oxoacyl-[acyl-carrier-protein] synthase I: fabB, MNO13_15900; 3-oxoacyl-[acyl-carrier-protein] synthase II: fabF, MNO13_15885.
7. 3-Ketopimeloyl-[acp] methyl ester => 3-Hydroxypimeloyl-[acp] methyl ester. 3-Ketopimeloyl-[acp] methyl ester + NADPH + H+ <=> 3-Hydroxypimeloyl-[acp] methyl ester + NADP+ (R10120, EC 1.1.1.100). Catalysed by 3-oxoacyl-[acyl-carrier protein] reductase: MNO13_06510, fabG, MNO13_15890.
8. 3-Hydroxypimeloyl-[acp] methyl ester => Enoylpimeloyl-[acp] methyl ester. 3-Hydroxypimeloyl-[acp] methyl ester <=> Enoylpimeloyl-[acp] methyl ester + H2O (R10121, EC 4.2.1.59). Catalysed by 3-hydroxyacyl-[acyl-carrier-protein] dehydratase: fabZ.
9. Enoylpimeloyl-[acp] methyl ester => Pimeloyl-[acyl-carrier protein] methyl ester. Enoylpimeloyl-[acp] methyl ester + NADPH + H+ <=> Pimeloyl-[acyl-carrier protein] methyl ester + NADP+ (R10122, EC 1.3.1.10). Catalysed by enoyl-[acyl-carrier protein] reductase I: fabI.
10. Pimeloyl-[acyl-carrier protein] methyl ester => Pimeloyl-[acyl-carrier protein]. Pimeloyl-[acyl-carrier protein] methyl ester + H2O <=> Pimeloyl-[acyl-carrier protein] + Methanol (R09725, EC 3.1.1.85). Catalysed by pimeloyl-[acyl-carrier protein] methyl ester esterase: bioH (MNO13_01455).

## Biotin biosynthesis, pimeloyl-ACP/CoA => biotin (module M00123, complete in this genome)
1. Pimeloyl-[acyl-carrier protein] => 8-Amino-7-oxononanoate. Pimeloyl-[acyl-carrier protein] + L-Alanine <=> 8-Amino-7-oxononanoate + Acyl-carrier protein + CO2 (R10124, EC 2.3.1.47). Catalysed by 8-amino-7-oxononanoate synthase: bioF (MNO13_17390).
2. New starting compound: Pimeloyl-CoA => 8-Amino-7-oxononanoate. Pimeloyl-CoA + L-Alanine <=> 8-Amino-7-oxononanoate + CoA + CO2 (R03210, EC 2.3.1.47). Catalysed by 8-amino-7-oxononanoate synthase: bioF.
3. 8-Amino-7-oxononanoate => 7,8-Diaminononanoate. S-Adenosyl-L-methionine + 8-Amino-7-oxononanoate <=> S-Adenosyl-4-methylthio-2-oxobutanoate + 7,8-Diaminononanoate (R03231, EC 2.6.1.62). Catalysed by adenosylmethionine---8-amino-7-oxononanoate aminotransferase: bioA (MNO13_17400).
4. 7,8-Diaminononanoate => Dethiobiotin. ATP + 7,8-Diaminononanoate + CO2 <=> ADP + Orthophosphate + Dethiobiotin (R03182, EC 6.3.3.3). Catalysed by dethiobiotin synthetase: bioD (MNO13_13970), bioD (MNO13_17380).
5. Dethiobiotin => Biotin. Dethiobiotin + Sulfur donor + 2 S-Adenosyl-L-methionine + 2 e- + 2 H+ <=> Biotin + 2 L-Methionine + 2 5'-Deoxyadenosine (R01078, EC 2.8.1.6). Catalysed by biotin synthase: bioB (MNO13_17395).

## Further reactions
8-Amino-7-(carboxyamino)nonanoate => Dethiobiotin. 8-Amino-7-(carboxyamino)nonanoate + ATP <=> Dethiobiotin + ADP + Orthophosphate (R12934, EC 6.3.3.3). Catalysed by dethiobiotin synthetase: bioD.
Biotin => Biotinyl-5'-AMP. ATP + Biotin <=> Diphosphate + Biotinyl-5'-AMP (R01074, EC 6.3.4.15). Catalysed by BirA family transcriptional regulator, biotin operon repressor / biotin---[acetyl-CoA-carboxylase] ligase: birA (MNO13_23205).
Biotinyl-5'-AMP => Holo-[carboxylase]. Biotinyl-5'-AMP + Apo-[carboxylase] <=> AMP + Holo-[carboxylase] (R05145, EC 6.3.4.15). Catalysed by BirA family transcriptional regulator, biotin operon repressor / biotin---[acetyl-CoA-carboxylase] ligase: birA.
Biotin sulfoxide => Biotin. Biotin sulfoxide + NADPH + H+ <=> Biotin + NADP+ + H2O (R10127, EC 1.-.-.-). Catalysed by biotin/methionine sulfoxide reductase: MNO13_00345.

## Modules complete in this genome
Biotin biosynthesis, pimeloyl-ACP/CoA => biotin (M00123)
Pimeloyl-ACP biosynthesis, BioC-BioH pathway, malonyl-ACP => pimeloyl-ACP (M00572)
